Pathway: Phosphatidylinositol signaling system - Chenopodium quinoa (quinoa)
KEGG pathway cqi04070
Organism: Chenopodium quinoa (quinoa) (Eukaryotes > Plants > Eudicots > Goosefoot family)
The steps and any description are KEGG's general ones. This genome's genes are matched to them by orthology.
Only part of this genome's gene assignments is listed here.
Class: Environmental Information Processing > Signal transduction

Reactions:
* 1D-myo-Inositol 3-phosphate => myo-Inositol. 1D-myo-Inositol 3-phosphate + H2O <=> myo-Inositol + Orthophosphate (R01187, EC 3.1.3.25). Catalysed by inositol-phosphate phosphatase / L-galactose 1-phosphate phosphatase: 110687456.
* myo-Inositol + CDP-diacylglycerol => 1-Phosphatidyl-D-myo-inositol. CDP-diacylglycerol + myo-Inositol <=> CMP + 1-Phosphatidyl-D-myo-inositol (R01802, EC 2.7.8.11). Catalysed by CDP-diacylglycerol--inositol 3-phosphatidyltransferase: 110709261.
* 1-Phosphatidyl-D-myo-inositol => 1,2-Diacyl-sn-glycerol + Inositol 1-phosphate. 1-Phosphatidyl-D-myo-inositol + H2O <=> Inositol 1-phosphate + 1,2-Diacyl-sn-glycerol (R03332, EC 3.1.4.11). Catalysed by phosphatidylinositol phospholipase C, delta: 110683468, 110683469, 110683470, 110683471, 110688252, 110688577.
* Inositol 1-phosphate => myo-Inositol. Inositol 1-phosphate + H2O <=> myo-Inositol + Orthophosphate (R01185, EC 3.1.3.25). Catalysed by inositol-phosphate phosphatase / L-galactose 1-phosphate phosphatase: 110687456.
* 1,2-Diacyl-sn-glycerol => Phosphatidate. ATP + 1,2-Diacyl-sn-glycerol <=> ADP + Phosphatidate (R02240, EC 2.7.1.107). Catalysed by diacylglycerol kinase (ATP): 110700675, 110704827, 110726366.
* 1-Phosphatidyl-D-myo-inositol => 1-Phosphatidyl-1D-myo-inositol 4-phosphate. ATP + 1-Phosphatidyl-D-myo-inositol <=> ADP + 1-Phosphatidyl-1D-myo-inositol 4-phosphate (R03361, EC 2.7.1.67). Catalysed by phosphatidylinositol 4-kinase A: 110705057; phosphatidylinositol 4-kinase B: 110701267, 110736600.
* 1-Phosphatidyl-1D-myo-inositol 4-phosphate => 1-Phosphatidyl-D-myo-inositol 4,5-bisphosphate. ATP + 1-Phosphatidyl-1D-myo-inositol 4-phosphate <=> ADP + 1-Phosphatidyl-D-myo-inositol 4,5-bisphosphate (R03469, EC 2.7.1.68). Catalysed by 1-phosphatidylinositol-4-phosphate 5-kinase: 110708297, 110714353, 110725322, 110731488, 110737974, 110738382.
* 1-Phosphatidyl-D-myo-inositol 4,5-bisphosphate => D-myo-Inositol 1,4,5-trisphosphate + 1,2-Diacyl-sn-glycerol. 1-Phosphatidyl-D-myo-inositol 4,5-bisphosphate + H2O <=> D-myo-Inositol 1,4,5-trisphosphate + 1,2-Diacyl-sn-glycerol (R03435, EC 3.1.4.11). Catalysed by phosphatidylinositol phospholipase C, delta: 110683468, 110683469, 110683470, 110683471, 110688252, 110688577.
* 1D-myo-Inositol 1,4-bisphosphate => myo-Inositol 4-phosphate. 1D-myo-Inositol 1,3,4-trisphosphate + H2O <=> D-myo-Inositol 3,4-bisphosphate + Orthophosphate (R03427, EC 3.1.3.57). Catalysed by 3'(2'), 5'-bisphosphate nucleotidase / inositol polyphosphate 1-phosphatase: 110695157.
* myo-Inositol 4-phosphate => myo-Inositol. myo-Inositol 4-phosphate + H2O <=> myo-Inositol + Orthophosphate (R01186, EC 3.1.3.25). Catalysed by inositol-phosphate phosphatase / L-galactose 1-phosphate phosphatase: 110687456.
* 1D-myo-Inositol 1,3,4-trisphosphate => D-myo-Inositol 3,4-bisphosphate. 1D-myo-Inositol 1,4-bisphosphate + H2O <=> myo-Inositol 4-phosphate + Orthophosphate (R03393, EC 3.1.3.57). Catalysed by 3'(2'), 5'-bisphosphate nucleotidase / inositol polyphosphate 1-phosphatase: 110695157.
* 1D-myo-Inositol 1,3,4-trisphosphate => 1D-myo-Inositol 1,3,4,6-tetrakisphosphate. ATP + 1D-myo-Inositol 1,3,4-trisphosphate <=> ADP + 1D-myo-Inositol 1,3,4,6-tetrakisphosphate (R03429, EC 2.7.1.159). Catalysed by inositol-1,3,4-trisphosphate 5/6-kinase / inositol-tetrakisphosphate 1-kinase: 110717936.
* 1D-myo-Inositol 1,3,4,6-tetrakisphosphate => 1D-myo-Inositol 1,3,4,5,6-pentakisphosphate. ATP + 1D-myo-Inositol 1,3,4,6-tetrakisphosphate <=> ADP + 1D-myo-Inositol 1,3,4,5,6-pentakisphosphate (R03478, EC 2.7.1.140). Catalysed by inositol-polyphosphate multikinase: 110712170, 110723052, 110731880.
* 1D-myo-Inositol 1,3,4,5,6-pentakisphosphate => Phytic acid. Phytic acid + ADP <=> 1D-myo-Inositol 1,3,4,5,6-pentakisphosphate + ATP (R05202, EC 2.7.1.158). Catalysed by inositol-pentakisphosphate 2-kinase: 110686597, 110702215, 110724786.
* 1D-myo-Inositol 1,3,4,5-tetrakisphosphate => 1D-myo-Inositol 1,3,4,5,6-pentakisphosphate. ATP + 1D-myo-Inositol 1,3,4,5-tetrakisphosphate <=> ADP + 1D-myo-Inositol 1,3,4,5,6-pentakisphosphate (R10953, EC 2.7.1.151). Catalysed by inositol-polyphosphate multikinase: 110712170, 110723052, 110731880.
* D-myo-Inositol 1,4,5-trisphosphate => 1D-myo-Inositol 1,4,5,6-tetrakisphosphate. ATP + D-myo-Inositol 1,4,5-trisphosphate <=> ADP + 1D-myo-Inositol 1,4,5,6-tetrakisphosphate (R05800, EC 2.7.1.151). Catalysed by inositol-polyphosphate multikinase: 110712170, 110723052, 110731880.
* 1D-myo-Inositol 1,4,5,6-tetrakisphosphate => 1D-myo-Inositol 1,3,4,5,6-pentakisphosphate. ATP + 1D-myo-Inositol 1,4,5,6-tetrakisphosphate <=> ADP + 1D-myo-Inositol 1,3,4,5,6-pentakisphosphate (R05801, EC 2.7.1.151). Catalysed by inositol-polyphosphate multikinase: 110712170, 110723052, 110731880.
* 1-Phosphatidyl-1D-myo-inositol 3-phosphate => 1-Phosphatidyl-D-myo-inositol. 1-Phosphatidyl-1D-myo-inositol 3-phosphate + H2O <=> 1-Phosphatidyl-D-myo-inositol + Orthophosphate (R03363, EC 3.1.3.67). Catalysed by phosphatidylinositol-3,4,5-trisphosphate 3-phosphatase and dual-specificity protein phosphatase PTEN: 110682347, 110701724.
* 1-Phosphatidyl-1D-myo-inositol 3-phosphate => 1-Phosphatidyl-1D-myo-inositol 3,5-bisphosphate. ATP + 1-Phosphatidyl-1D-myo-inositol 3-phosphate <=> ADP + 1-Phosphatidyl-1D-myo-inositol 3,5-bisphosphate (R05802, EC 2.7.1.150). Catalysed by 1-phosphatidylinositol-3-phosphate 5-kinase: 110714014, 110721846.
* 1-Phosphatidyl-1D-myo-inositol 3,5-bisphosphate => 1-Phosphatidyl-1D-myo-inositol 5-phosphate. 1-Phosphatidyl-1D-myo-inositol 3,5-bisphosphate + H2O <=> 1-Phosphatidyl-1D-myo-inositol 5-phosphate + Orthophosphate (R10928, EC 3.1.3.95). Catalysed by myotubularin-related protein 1/2: 110698353.
* Phosphatidylinositol-3,4,5-trisphosphate => 1-Phosphatidyl-D-myo-inositol 4,5-bisphosphate. Phosphatidylinositol-3,4,5-trisphosphate + H2O <=> 1-Phosphatidyl-D-myo-inositol 4,5-bisphosphate + Orthophosphate (R04513, EC 3.1.3.67). Catalysed by phosphatidylinositol-3,4,5-trisphosphate 3-phosphatase and dual-specificity protein phosphatase PTEN: 110682347, 110701724.
* 1-Phosphatidyl-1D-myo-inositol 4-phosphate => 1,2-Diacyl-sn-glycerol + 1D-myo-Inositol 1,4-bisphosphate. 1-Phosphatidyl-1D-myo-inositol 4-phosphate + H2O <=> 1D-myo-Inositol 1,4-bisphosphate + 1,2-Diacyl-sn-glycerol (R10952, EC 3.1.4.11). Catalysed by phosphatidylinositol phospholipase C, delta: 110683468, 110683469, 110683470, 110683471, 110688252, 110688577.
* 1-Phosphatidyl-D-myo-inositol => 1-Phosphatidyl-1D-myo-inositol 5-phosphate. ATP + 1-Phosphatidyl-D-myo-inositol <=> ADP + 1-Phosphatidyl-1D-myo-inositol 5-phosphate (R10951, EC 2.7.1.150). Catalysed by 1-phosphatidylinositol-3-phosphate 5-kinase: 110714014, 110721846.

Other genes on the map:
* 110688978: probable calcium-binding protein CML45 [K02183]
* 110697297: calmodulin-like [K02183]
* 110711868: calmodulin-7-like [K02183]
* 110714480: probable calcium-binding protein CML45 [K02183]
* 110715002: calmodulin [K02183]
* 110719881: calmodulin [K02183]
* 110720050: calmodulin-2/4 [K02183]
* 110730380: probable calcium-binding protein CML45 [K02183]
* 110730381: probable calcium-binding protein CML45 [K02183]
* 110730382: probable calcium-binding protein CML45 [K02183]
* 110738216: calmodulin-like [K02183]
* 110740328: calmodulin-7-like [K02183]
